Purine nucleoside salvage in Streptomyces kaniharaensis

Class: Purine metabolism. Proteins placed by automatic annotation (unreviewed entries).

Member: purine-nucleoside phosphorylase (EC 2.4.2.1). Genes: F7Q99_02840 (A0A6N7KL16)
  a purine D-ribonucleoside + phosphate = a purine nucleobase + alpha-D-ribose 1-phosphate [RHEA:19805]
Member: purine-nucleoside phosphorylase (EC 2.4.2.1). Genes: F7Q99_09750 (A0A6N7KM04)
  a purine 2'-deoxy-D-ribonucleoside + phosphate = a purine nucleobase + 2-deoxy-alpha-D-ribose 1-phosphate [RHEA:36431]
